DUMP biosynthesis in Caballeronia calidae

Class: Pyrimidine metabolism. Proteins placed by automatic annotation (unreviewed entries).

Sub-pathway: dUMP from dCTP (dUTP route)
Step 1 of 2: dCTP deaminase (EC 3.5.4.13). Genes: dcd (AWB78_06081, A0A158E2U2)
  dCTP + H2O + H(+) = dUTP + NH4(+) [RHEA:22680]
Step 2 of 2: dUTP diphosphatase (EC 3.6.1.23). Genes: dut (AWB78_05283, A0A158DJZ0)
  dUTP + H2O = dUMP + diphosphate + H(+) [RHEA:10248]
